# ABC transporters - Cyclobacterium xiamenense
KEGG pathway cxi02010
Organism: Cyclobacterium xiamenense (Prokaryotes > Bacteria > Bacteroidota > Cyclobacterium)
Derived from the reference map by orthology, which does not show that the pathway is active here.
Only part of this genome's gene assignments is listed here.
Class: Environmental Information Processing > Membrane transport

The ATP-binding cassette (ABC) transporters form one of the largest known protein families, and are widespread in bacteria, archaea, and eukaryotes. They couple ATP hydrolysis to active transport of a wide variety of substrates such as ions, sugars, lipids, sterols, peptides, proteins, and drugs. The structure of a prokaryotic ABC transporter usually consists of three components; typically two integral membrane proteins each having six transmembrane segments, two peripheral proteins that bind and hydrolyze ATP, and a periplasmic (or lipoprotein) substrate-binding protein. Many of the genes for the three components form operons as in fact observed in many bacterial and archaeal genomes. On the other hand, in a typical eukaryotic ABC transporter, the membrane spanning protein and the ATP-binding protein are fused, forming a multi-domain protein with the membrane-spanning domain (MSD) and the nucleotide-binding domain (NBD).

[Interactions and regulation (reference wiring, genes placed by orthology)]
* Molybdate is linked to modA (relation type not given).
* Lipopolysaccharide is linked to the complex of lptB + ABWH99_22870 [lptG] (relation type not given).
* Heme is linked to ABWH99_22655 [ccmB] (relation type not given).

[Genes]
* modA (ABWH99_02060): molybdate transport system substrate-binding protein [K02020]
* ABWH99_22655: heme exporter protein CcmB [K02194]
* lptB (ABWH99_04740): lipopolysaccharide export system ATP-binding protein [K06861; EC 7.5.2.5]
* ABWH99_06395: ABC transporter ATP-binding protein [K11085; EC 7.5.2.6]
* ABWH99_22870: LptF/LptG family permease [K11720]
